# One carbon pool by folate - Aeromonas rivipollensis
KEGG pathway arv00670
Organism: Aeromonas rivipollensis (Prokaryotes > Bacteria > other Gammaproteobacteria > Aeromonas)
Projected from a reference pathway through KEGG orthologs, so not all of it need apply to this organism.
Class: Metabolism > Metabolism of cofactors and vitamins

## C1-unit interconversion, prokaryotes (module M00140, complete in this genome)
(1) Tetrahydrofolate <=> 5,10-Methylenetetrahydrofolate. 5,10-Methylenetetrahydrofolate + Glycine + H2O <=> Tetrahydrofolate + L-Serine (R00945, EC 2.1.2.1). Catalysed by glycine hydroxymethyltransferase: glyA (C7N77_19985).
(2) 5,10-Methylenetetrahydrofolate <=> 5,10-Methenyltetrahydrofolate. 5,10-Methylenetetrahydrofolate + NADP+ <=> 5,10-Methenyltetrahydrofolate + NADPH (R01220, EC 1.5.1.5). Catalysed by methylenetetrahydrofolate dehydrogenase (NADP+) / methenyltetrahydrofolate cyclohydrolase: C7N77_13080.
(3) 5,10-Methenyltetrahydrofolate <=> 10-Formyltetrahydrofolate. 5,10-Methenyltetrahydrofolate + H2O <=> 10-Formyltetrahydrofolate + H+ (R01655, EC 3.5.4.9). Catalysed by methylenetetrahydrofolate dehydrogenase (NADP+) / methenyltetrahydrofolate cyclohydrolase: C7N77_13080.
(4) 10-Formyltetrahydrofolate <=> Tetrahydrofolate. Tetrahydrofolate + Formate + ATP <=> ADP + Orthophosphate + 10-Formyltetrahydrofolate (R00943, EC 6.3.4.3). Catalysed by formate--tetrahydrofolate ligase: C7N77_17825.

## Further reactions
5-Methyltetrahydrofolate <=> Tetrahydrofolate. 5-Methyltetrahydrofolate + L-Homocysteine <=> Tetrahydrofolate + L-Methionine (R00946, EC 2.1.1.13). Catalysed by 5-methyltetrahydrofolate--homocysteine methyltransferase: C7N77_02445.
Tetrahydrofolate <=> 5,10-Methylenetetrahydrofolate. [Protein]-S8-aminomethyldihydrolipoyllysine + Tetrahydrofolate <=> Dihydrolipoylprotein + 5,10-Methylenetetrahydrofolate + Ammonia (R04125, EC 2.1.2.10). Catalysed by glycine cleavage system T protein (aminomethyltransferase): gcvT (C7N77_12550).
5,10-Methylenetetrahydrofolate <=> Dihydrofolate. dUMP + 5,10-Methylenetetrahydrofolate <=> Dihydrofolate + dTMP (R02101, EC 2.1.1.45). Catalysed by thymidylate synthase: C7N77_01145.
Dihydrofolate <=> Tetrahydrofolate. Tetrahydrofolate + NAD+ <=> Dihydrofolate + NADH + H+ (R00936, EC 1.5.1.3). Catalysed by dihydrofolate reductase: C7N77_20185; dihydromonapterin reductase / dihydrofolate reductase: C7N77_05450.
Dihydrofolate <=> Tetrahydrofolate. Tetrahydrofolate + NADP+ <=> Dihydrofolate + NADPH + H+ (R00939, EC 1.5.1.3). Catalysed by dihydrofolate reductase: C7N77_20185; dihydromonapterin reductase / dihydrofolate reductase: C7N77_05450.
5,10-Methylenetetrahydrofolate => 5-Methyltetrahydrofolate. 5-Methyltetrahydrofolate + NAD+ <=> 5,10-Methylenetetrahydrofolate + NADH + H+ (R07168, EC 1.5.1.54). Catalysed by methylenetetrahydrofolate reductase (NADH): metF (C7N77_06005).
5,10-Methenyltetrahydrofolate => Folinic acid. Folinic acid <=> 5,10-Methenyltetrahydrofolate + H2O (R02300, EC 2.1.2.10). Catalysed by glycine cleavage system T protein (aminomethyltransferase): gcvT.
Folinic acid => 5,10-Methenyltetrahydrofolate. ATP + Folinic acid + H+ <=> ADP + Orthophosphate + 5,10-Methenyltetrahydrofolate (R02301, EC 6.3.3.2). Catalysed by 5-formyltetrahydrofolate cyclo-ligase: C7N77_11890.
5,10-Methenyltetrahydrofolate => Tetrahydrofolate. 5'-Phosphoribosylglycinamide + 5,10-Methenyltetrahydrofolate + H2O <=> 5'-Phosphoribosyl-N-formylglycinamide + Tetrahydrofolate (R04326, EC 2.1.2.2). Catalysed by phosphoribosylglycinamide formyltransferase 1: C7N77_11315.
10-Formyltetrahydrofolate => Tetrahydrofolate. 10-Formyltetrahydrofolate + H2O <=> Formate + Tetrahydrofolate (R00944, EC 3.5.1.10). Catalysed by formyltetrahydrofolate deformylase: purU (C7N77_09880).
10-Formyltetrahydrofolate => Tetrahydrofolate. L-Methionyl-tRNA + 10-Formyltetrahydrofolate <=> Tetrahydrofolate + N-Formylmethionyl-tRNA (R03940, EC 2.1.2.9). Catalysed by methionyl-tRNA formyltransferase: C7N77_03275.
10-Formyltetrahydrofolate <=> Tetrahydrofolate. 10-Formyltetrahydrofolate + 5'-Phosphoribosylglycinamide <=> Tetrahydrofolate + 5'-Phosphoribosyl-N-formylglycinamide (R04325, EC 2.1.2.2). Catalysed by phosphoribosylglycinamide formyltransferase 1: C7N77_11315.
10-Formyltetrahydrofolate <=> Tetrahydrofolate. 10-Formyltetrahydrofolate + 1-(5'-Phosphoribosyl)-5-amino-4-imidazolecarboxamide <=> Tetrahydrofolate + 1-(5'-Phosphoribosyl)-5-formamido-4-imidazolecarboxamide (R04560, EC 2.1.2.3). Catalysed by phosphoribosylaminoimidazolecarboxamide formyltransferase / IMP cyclohydrolase: purH (C7N77_07595).
Folate => Tetrahydrofolate. Tetrahydrofolate + 2 NAD+ <=> Folate + 2 NADH + 2 H+ (R00937, EC 1.5.1.3). Catalysed by dihydrofolate reductase: C7N77_20185.
Folate => Tetrahydrofolate. Tetrahydrofolate + 2 NADP+ <=> Folate + 2 NADPH + 2 H+ (R00940, EC 1.5.1.3). Catalysed by dihydrofolate reductase: C7N77_20185.
Folate <=> Dihydrofolate. Dihydrofolate + NAD+ <=> Folate + NADH + H+ (R02235, EC 1.5.1.3). Catalysed by dihydrofolate reductase: C7N77_20185.
Folate <=> Dihydrofolate. Dihydrofolate + NADP+ <=> Folate + NADPH + H+ (R02236, EC 1.5.1.3). Catalysed by dihydrofolate reductase: C7N77_20185.

## Modules complete in this genome
Tetrahydrofolate biosynthesis, GTP => THF (M00126)
C1-unit interconversion, prokaryotes (M00140)
Glycine cleavage system (M00621)
